Enterobacter kobei SG.H2a

Carbohydrate-active enzymes of this genome, by CAZy family (locus or protein name [GenBank protein]).
Taxonomy ID: 208224
Lineage: cellular organisms; Bacteria; Pseudomonadati; Pseudomonadota; Gammaproteobacteria; Enterobacterales; Enterobacteriaceae; Enterobacter; Enterobacter cloacae complex
Glycoside Hydrolases (GH) in 68 proteins; GlycosylTransferases (GT) in 41 proteins; Carbohydrate Esterases (CE) in 6 proteins; Auxiliary Activitys (AA) in 1 proteins; Carbohydrate-Binding Modules (CBM) in 15 proteins

GH1 (5): N5P26_17485 (BglA) [UXJ63596.1]; N5P26_16690 [UXJ63446.1]; N5P26_06815 [UXJ65601.1]; N5P26_15565 [UXJ63243.1]; N5P26_00240 [UXJ64385.1]
GH2 (1): N5P26_05005 [UXJ65271.1]
GH3 (3): N5P26_14235 (BglX) [UXJ62997.1]; N5P26_08440 (NagZ) [UXJ66420.1]; N5P26_09085 [UXJ66027.1]
GH4 (3): N5P26_08865 [UXJ65986.1]; N5P26_00100 [UXJ64359.1]; N5P26_15810 [UXJ63290.1]
GH5 (1): N5P26_02555 [UXJ64808.1]
GH8 (2): N5P26_20340 [UXJ66516.1]; N5P26_20300 (BcsZ) [UXJ66515.1]
GH13 (7): N5P26_20480 [UXJ64142.1]; N5P26_00710 [UXJ64474.1]; N5P26_10930 (TreY) [UXJ62374.1]; N5P26_10520 [UXJ66295.1]; N5P26_02330 (TreC) [UXJ64768.1]; N5P26_11635 [UXJ62510.1]; N5P26_13280 (AmyA) [UXJ62823.1]
GH18 (1): N5P26_08705 [UXJ65954.1]
GH18+CBM5+CBM5 (1): N5P26_07185 [UXJ65672.1]
GH19+CBM73 (1): N5P26_07195 [UXJ65674.1]
GH20 (1): N5P26_02350 [UXJ64771.1]
GH23 (5): N5P26_03090 (SltY) [UXJ64909.1]; N5P26_07190 (IagB) [UXJ65673.1]; N5P26_15945 (MltF) [UXJ63317.1]; N5P26_12525 (EmtA) [UXJ62681.1]; N5P26_17830 (MltC) [UXJ66493.1]
GH23+CBM50+CBM50 (1): N5P26_04155 (MltD) [UXJ65109.1]
GH24 (2): N5P26_20235 (fragment) [UXJ64102.1]; N5P26_03665 [UXJ65020.1]
GH31 (3): N5P26_06840 [UXJ65606.1]; N5P26_00360 (YicI) [UXJ64406.1]; N5P26_21260 [UXJ64277.1]
GH32 (1): N5P26_11010 [UXJ62390.1]
GH36 (1): N5P26_21110 [UXJ64248.1]
GH37 (2): N5P26_12505 [UXJ62677.1]; N5P26_20220 [UXJ64099.1]
GH38 (2): N5P26_02310 [UXJ64764.1]; N5P26_06355 (MngB) [UXJ65517.1]
GH43 (1): N5P26_03595 [UXJ65007.1]
GH43+CBM91 (1): N5P26_02430 [UXJ64785.1]
GH65 (1): N5P26_11600 [UXJ66444.1]
GH73 (2): N5P26_08270 (FlgJ) [UXJ65872.1]; N5P26_00715 [UXJ64475.1]
GH77 (1): N5P26_20015 (MalQ) [UXJ64061.1]
GH88 (1): N5P26_07765 [UXJ65781.1]
GH102 (1): N5P26_17085 (MltA) [UXJ63522.1]
GH103 (1): N5P26_16610 (MltB) [UXJ63430.1]
GH104 (1): N5P26_22415 [UXJ66745.1]
GH105 (1): N5P26_12950 [UXJ66450.1]
GH127 (1): N5P26_00690 [UXJ64470.1]
GH130 (1): N5P26_20475 [UXJ64141.1]
GH154 (1): N5P26_07755 [UXJ65779.1]
GH186 (2): N5P26_08115 (MdoG) [UXJ65842.1]; N5P26_10585 [UXJ66307.1]
GHnc (3): N5P26_22180 [UXJ66570.1]; N5P26_00130 [UXJ64364.1]; N5P26_08390 (YceG) [UXJ65895.1]
GT2 (10): N5P26_00470 [UXJ64427.1]; N5P26_00480 [UXJ64429.1]; N5P26_13935 (WcaA) [UXJ62939.1]; N5P26_00510 [UXJ64435.1]; N5P26_17930 (PgaC) [UXJ63677.1]; N5P26_13915 (WcaE) [UXJ62935.1]; N5P26_05345 [UXJ65334.1]; N5P26_08120 (MdoH) [UXJ65843.1]; N5P26_20140 (ArnC) [UXJ66513.1]; N5P26_20310 (BcsA) [UXJ64115.1]
GT4 (8): N5P26_00550 [UXJ64443.1]; N5P26_13830 [UXJ62919.1]; N5P26_13890 (WcaI) [UXJ62930.1]; N5P26_13860 (WcaL) [UXJ62924.1]; N5P26_00490 [UXJ64431.1]; N5P26_13825 [UXJ62918.1]; N5P26_00485 [UXJ64430.1]; N5P26_13810 [UXJ62915.1]
GT5 (1): N5P26_20055 (GlgA) [UXJ66511.1]
GT9 (3): N5P26_00520 (RfaC) [UXJ64437.1]; N5P26_00525 (RfaF) [UXJ64438.1]; N5P26_00495 (RfaQ) [UXJ64432.1]
GT19 (1): N5P26_04005 (LpxB) [UXJ65086.1]
GT20 (1): N5P26_13090 (OtsA) [UXJ62790.1]
GT26 (1): N5P26_20670 (RffM) [UXJ64172.1]
GT28 (1): N5P26_03495 (MurG) [UXJ64987.1]
GT30 (1): N5P26_00475 (WaaA) [UXJ64428.1]
GT35 (2): N5P26_20050 (GlgP) [UXJ64068.1]; N5P26_20020 (MalP) [UXJ64062.1]
GT51 (4): N5P26_19920 (MrcA) [UXJ64042.1]; N5P26_03825 (MrcB) [UXJ65050.1]; N5P26_15795 (PbpC) [UXJ63287.1]; N5P26_18965 (MtgA) [UXJ63865.1]
GT56 (1): N5P26_20680 [UXJ64174.1]
GT83 (1): N5P26_20125 (ArnT) [UXJ64081.1]
GT119 (2): N5P26_03490 (FtsW) [UXJ64986.1]; N5P26_06010 (MrdB) [UXJ65459.1]
GT120 (1): N5P26_20675 (WzyE) [UXJ64173.1]
GT121 (1): N5P26_00505 [UXJ64434.1]
GTnc (2): N5P26_13925 (WcaC) [UXJ62937.1]; N5P26_13815 [UXJ62916.1]
CE4 (1): N5P26_07820 (PuuE) [UXJ66414.1]
CE4+GH153 (1): N5P26_17925 (PgaB) [UXJ63676.1]
CE8 (1): N5P26_06530 [UXJ65545.1]
CE9 (1): N5P26_06160 (NagA) [UXJ65481.1]
CE11 (1): N5P26_03525 (LpxC) [UXJ64993.1]
CEnc (1): N5P26_08870 (ChbG) [UXJ65987.1]
AA10+CBM73 (1): N5P26_02355 (GbpA) [UXJ64772.1]
CBM34+GH13 (1): N5P26_04685 (MalZ) [UXJ65208.1]
CBM48+GH13 (4): N5P26_10935 (TreZ) [UXJ62375.1]; N5P26_20065 (GlgX) [UXJ64070.1]; N5P26_20070 (GlgB) [UXJ64071.1]; N5P26_10925 (GlgX) [UXJ62373.1]
CBM50 (5): N5P26_12855 (MepM) [UXJ62744.1]; N5P26_16845 (NlpD) [UXJ63475.1]; N5P26_17420 (ActS) [UXJ63584.1]; N5P26_18080 (LysM) [UXJ63706.1]; N5P26_15120 [UXJ63168.1]